DTTP biosynthesis in Ornithinimicrobium cerasi

Class: Pyrimidine metabolism. Proteins placed by automatic annotation (unreviewed entries).

Member: thymidylate synthase (EC 2.1.1.45). Genes: thyA (SAMN05421879_10584, A0A285VPC8)
  dUMP + (6R)-5,10-methylene-5,6,7,8-tetrahydrofolate = 7,8-dihydrofolate + dTMP [RHEA:12104]
